Target: Rpl7a
Organism: Rattus norvegicus (translated from human by orthology)
Identifier: D3ZU22

Regulation collected from pathway and interaction resources:
1. A6HJQ8 acts on Rpl7a [PhosphoPoint, SPIKE; PMID 14743216, 17145710]
2. Signalling regulators without a cited paper, each acts on Rpl7a: Akt1 [PhosphoSite]
3. Signalling regulators without a cited paper, each activates Rpl7a: Eif5b, Eif6 [Wang]
4. Binding partners, no direction known: A0A8I6ASM3 [HINT, IntAct; PMID 33961781, 37410842, 37491604, 30021884]; A6JIL8 [HINT, IntAct; PMID 33961781, 37410842, 37491604, 30021884]; Ccdc47 [HPRD, SPIKE; PMID 16169070, 17145710]; LOC100365839 [HINT, Wang; PMID 23636399, 25901680, 25957688, 27665925, 29143818, 31080011, 31160784, 32268098, 32680882, 32687489, 33009412, 33961781, 36259929, 36302773, 37020024, 37992713, 38227611]; Mknk2 [SPIKE; PMID 20936779]; Rpl11 [HINT, Wang; PMID 33961781, 35271311]; Rpl23a [HINT, Wang; PMID 23636399, 25901680, 25957688, 27665925, 29143818, 31080011, 31160784, 32268098, 32601485, 32669547, 32680882, 32687489, 33009412, 33479117, 33961781, 35674491, 36259929, 36302773, 36909531, 37020024, 37410842, 37491604, 37992713, 38227611, 38383785, 38383789]; Rpl23al1 [HINT, Wang; PMID 23636399, 25901680, 25957688, 27665925, 29143818, 31080011, 31160784, 32268098, 32601485, 32669547, 32680882, 32687489, 33009412, 33479117, 33961781, 35674491, 36259929, 36302773, 36909531, 37020024, 37410842, 37491604, 37992713, 38227611, 38383785, 38383789]; Rpl36l3 [HINT, Wang; PMID 23636399, 25901680, 25957688, 27665925, 29143818, 31080011, 31160784, 32268098, 32601485, 32669547, 32680882, 32687489, 33009412, 33479117, 33961781, 35674491, 36259929, 36302773, 36909531, 37020024, 37410842, 37491604, 37992713, 38227611, 38383785, 38383789]; Rpl4-ps1 [HINT, Wang; PMID 33961781, 35271311]; Rpl5 [HINT, Wang; PMID 33961781, 35271311]; Rpl8 [HINT, Wang; PMID 23636399, 25901680, 25957688, 27665925, 29143818, 31080011, 31160784, 32268098, 32601485, 32669547, 32680882, 32687489, 33009412, 33479117, 33961781, 35674491, 36259929, 36909531, 37410842, 37491604, 37992713, 38227611, 38383785, 38383789]; Rps3a [HINT, Wang; PMID 23636399, 25901680, 25957688, 27665925, 29143818, 31080011, 31160784, 32268098, 32680882, 32687489, 33009412, 33961781, 36259929, 36302773, 37020024, 37992713, 38227611]; Stau1 [HPRD, IntAct, SPIKE; PMID 15303970, 17145710]